Organism: Meira miltonrushii. Proteins placed by automatic annotation (unreviewed entries).

Member: glycogen(starch) synthase (EC 2.4.1.11). Genes: FA14DRAFT_186723 (A0A316VG88)
  [(1->4)-alpha-D-glucosyl](n) + UDP-alpha-D-glucose = [(1->4)-alpha-D-glucosyl](n+1) + UDP + H(+) [RHEA:18549]
Other members. Genes: FA14DRAFT_162394 (A0A316V6P3)

Pathway: glycogen biosynthesis (glycan biosynthesis) in Meira miltonrushii.
